A KEGG organism pathway
Organism: Ovis canadensis (bighorn sheep) (Eukaryotes > Animals > Mammals > Artiodactyla)
The steps and any description are KEGG's general ones. This genome's genes are matched to them by orthology.
Only part of this genome's gene assignments is listed here.

Interactions and regulation (reference wiring, genes placed by orthology):
* Estradiol-17beta binds the complex of NCOA1/NCOA3 + FOS/JUN/SP1 + ESR1.
* ESR1 induces expression of MYC.
* Estradiol-17beta binds ESR1.
* Progesterone binds PGR.
* Estradiol-17beta binds the complex of NCOA1/NCOA3 + ESR1.
* Progesterone binds the complex of PGR + NCOA1/NCOA3.
* FGF1 group (FGF1, FGF18, FGF10, FGF3, FGF4, FGF8, FGF20, FGF17, FGF6, FGF22, FGF5, FGF7, FGF9, FGF16, FGF23) activates FGFR1.
* FGFR1 activates SHC1 group (SHC1, SHC2, SHC3, SHC4) and PIK3CD group (PIK3CD, PIK3CA, PIK3CB, PIK3R1, PIK3R2, PIK3R3).
* SHC1 group activates GRB2.
* GRB2 activates SOS1/SOS2.
* SOS1/SOS2 activates KRAS/NRAS.
* KRAS/NRAS activates ARAF/BRAF/RAF1.
* ARAF/BRAF/RAF1 activates MAP2K1/MAP2K2 by phosphorylation.
* MAP2K1/MAP2K2 activates MAPK1/MAPK3 by phosphorylation.
* PIK3CD group activates Phosphatidylinositol-3,4,5-trisphosphate.
* Phosphatidylinositol-3,4,5-trisphosphate activates AKT3/AKT2/AKT1.
* AKT3/AKT2/AKT1 indirectly activates MTOR.
* MTOR activates RPS6KB1/RPS6KB2.
* ERBB2 activates SHC1 group and PIK3CD group.
* PTEN inhibits Phosphatidylinositol-3,4,5-trisphosphate by dephosphorylation.
* PGR induces expression of WNT1/WNT4 and TNFSF11.
* IGF1 activates IGF1R.
* IGF1R activates SHC1 group and PIK3CD group.
* EGFR activates SHC1 group and PIK3CD group.
* TP53 has lost its interaction with CDKN1A, GADD45A/GADD45B, BAX, BAK1 and POLK.
* CDK4/CDK6 phosphorylates RB1.
* RB1 dissociates from E2F1/E2F2.
* JAG1 activates NOTCH1/NOTCH2/NOTCH4.
* NOTCH1/NOTCH2/NOTCH4 induces expression of ERBB2, HES1, HEYL/HEY2/HEY1 and FLT4.
* HES1 induces expression of CDKN1A, MYC, NFKB2 and ERBB2.
* HEYL/HEY2/HEY1 induces expression of CDKN1A, MYC, NFKB2 and ERBB2.
* KIT activates SHC1 group and PIK3CD group.
* DLL3/DLL4/DLL1 activates NOTCH1/NOTCH2/NOTCH4.
* WNT2 group (WNT2, WNT2B, WNT4, WNT5A, WNT5B, WNT6, WNT10A, WNT10B, WNT11, WNT16, WNT1) activates the complex of LRP5/LRP6 + FZD7 group (FZD7, FZD1, FZD2, FZD3, FZD4, FZD8, FZD5, FZD6, FZD10, FZD9).
* FZD7 group activates DVL1/DVL3/DVL2.
* DVL1/DVL3/DVL2 inhibits GSK3B.
* GSK3B inhibits CTNNB1 by phosphorylation.
* GSK3B binds AXIN1/AXIN2.
* AXIN1/AXIN2 binds APC2/APC.
* CTNNB1 activates TCF7.
* TCF7 induces expression of MYC.
* FRAT2 binds DVL1/DVL3/DVL2.

Genes:
* WNT2 (138439319): wingless-type MMTV integration site family, member 2 [K00182]
* WNT2B (138446021): wingless-type MMTV integration site family, member 2 [K00182]
* WNT4 (138434427): wingless-type MMTV integration site family, member 4 [K00408]
* WNT5A (138424503): wingless-type MMTV integration site family, member 5 [K00444]
* WNT5B (138436066): wingless-type MMTV integration site family, member 5 [K00444]
* WNT6 (138432888): wingless-type MMTV integration site family, member 6 [K00445]
* PIK3CD (138416502): phosphatidylinositol-4,5-bisphosphate 3-kinase catalytic subunit alpha/beta/delta [K00922; EC 2.7.1.153]
* PIK3CA (138423491): phosphatidylinositol-4,5-bisphosphate 3-kinase catalytic subunit alpha/beta/delta [K00922; EC 2.7.1.153]
* PIK3CB (138425832): phosphatidylinositol-4,5-bisphosphate 3-kinase catalytic subunit alpha/beta/delta [K00922; EC 2.7.1.153]
* PTEN (138427841): phosphatidylinositol-3,4,5-trisphosphate 3-phosphatase and dual-specificity protein phosphatase PTEN [K01110; EC 3.1.3.16, 3.1.3.48, 3.1.3.67]
* WNT10A (138432887): wingless-type MMTV integration site family, member 10 [K01357]
* WNT10B (138438206): wingless-type MMTV integration site family, member 10 [K01357]
* WNT11 (138420003): wingless-type MMTV integration site family, member 11 [K01384]
* WNT16 (138439459): wingless-type MMTV integration site family, member 16 [K01558]
* APC2 (138441279): adenomatosis polyposis coli protein [K02085]
* APC (138443234): adenomatosis polyposis coli protein [K02085]
* CDK4 (138437472): cyclin-dependent kinase 4 [K02089; EC 2.7.11.22]
* CDK6 (138439120): cyclin-dependent kinase 6 [K02091; EC 2.7.11.22]
* CTNNB1 (138424209): catenin beta 1 [K02105]
* AXIN1 (138428695): axin 1 [K02157]
* BAX (138419063): apoptosis regulator BAX [K02159]
* FZD2 (138415258): frizzled 2 [K02235]
* FZD3 (138433666): frizzled 3 [K02329]
* DVL1 (138416564): segment polarity protein dishevelled [K02353]
* DVL3 (138435188): segment polarity protein dishevelled [K02353]
* DVL2 (138447490): segment polarity protein dishevelled [K02353]
* FZD4 (138427180): frizzled 4 [K02354]
* FZD8 (138416932): frizzled 5/8 [K02375]
* FZD5 (138434154): frizzled 5/8 [K02375]
* FZD6 (138445915): frizzled 6 [K02376]
* FZD7 (138432853): frizzled 1/7 [K02432]
* FZD1 (138439096): frizzled 1/7 [K02432]
* NOTCH1 (138435365): Notch 1 [K02599]
* TCF7 (138441292): transcription factor 7 [K02620]
* PIK3R1 (138421834): phosphoinositide-3-kinase regulatory subunit alpha/beta/delta [K02649]
* PIK3R2 (138440105): phosphoinositide-3-kinase regulatory subunit alpha/beta/delta [K02649]
* PIK3R3 (138440360): phosphoinositide-3-kinase regulatory subunit alpha/beta/delta [K02649]
* FZD10 (138422280): frizzled 9/10 [K02842]
* FZD9 (138428705): frizzled 9/10 [K02842]
* LRP5 (138426773): low density lipoprotein receptor-related protein 5/6 [K03068]
* LRP6 (138437793): low density lipoprotein receptor-related protein 5/6 [K03068]
* GSK3B (138421119): glycogen synthase kinase 3 beta [K03083; EC 2.7.11.26]
* FRAT2 (138427878): frequently rearranged in advanced T-cell lymphomas 2 [K03096]
* SOS1 (138437019): son of sevenless [K03099]
* SOS2 (138443553): son of sevenless [K03099]
* WNT1 (138438205): wingless-type MMTV integration site family, member 1 [K03209]
* POLK (138443271): DNA polymerase kappa [K03511; EC 2.7.7.7]
* FGF18 (138421584): fibroblast growth factor [K04358]
* FGF10 (138421920): fibroblast growth factor [K04358]
* FGF3 (138426465): fibroblast growth factor [K04358]
* FGF4 (138427126): fibroblast growth factor [K04358]
* FGF8 (138427587): fibroblast growth factor [K04358]
* FGF20 (138430849): fibroblast growth factor [K04358]
* FGF17 (138432614): fibroblast growth factor [K04358]
* FGF6 (138436028): fibroblast growth factor [K04358]
* FGF22 (138441243): fibroblast growth factor [K04358]
* FGF5 (138442930): fibroblast growth factor [K04358]
* FGF7 (138443708): fibroblast growth factor [K04358]
* FGF9 (138446605): fibroblast growth factor [K04358]
* FGF16 (138931095): fibroblast growth factor [K04358]
* EGFR (138424380): epidermal growth factor receptor [K04361; EC 2.7.10.1]
* FGFR1 (138430961): fibroblast growth factor receptor 1 [K04362; EC 2.7.10.1]
* GRB2 (138414544): growth factor receptor-bound protein 2 [K04364]
* BRAF (138439564): B-Raf proto-oncogene serine/threonine-protein kinase [K04365; EC 2.7.11.1]
* RAF1 (138424298): RAF proto-oncogene serine/threonine-protein kinase [K04366; EC 2.7.11.1]
* MAP2K1 (138444295): mitogen-activated protein kinase kinase 1 [K04368; EC 2.7.12.2]
* MAP2K2 (138440265): mitogen-activated protein kinase kinase 2 [K04369; EC 2.7.12.2]
* MAPK1 (138422868): mitogen-activated protein kinase 1/3 [K04371; EC 2.7.11.24]
* MAPK3 (138428981): mitogen-activated protein kinase 1/3 [K04371; EC 2.7.11.24]
* MYC (138446185): Myc proto-oncogene protein [K04377]
* FOS (138443198): proto-oncogene protein c-fos [K04379]
* AXIN2 (138414592): axin 2 [K04385]
* GADD45A (138425706): growth arrest and DNA-damage-inducible protein [K04402]
* GADD45B (138441104): growth arrest and DNA-damage-inducible protein [K04402]
* JUN (138441758): transcription factor AP-1 [K04448]
* TP53 (138447469): tumor protein p53 [K04451]
* AKT3 (138416431): RAC serine/threonine-protein kinase [K04456; EC 2.7.11.1]
* AKT2 (138418135): RAC serine/threonine-protein kinase [K04456; EC 2.7.11.1]
* AKT1 (138423522): RAC serine/threonine-protein kinase [K04456; EC 2.7.11.1]
* NFKB2 (138427631): nuclear factor of kappa light polypeptide gene enhancer in B-cells 2 [K04469]
* SP1 (138435734): transcription factor Sp1 [K04684]
* RPS6KB1 (138414846): ribosomal protein S6 kinase beta [K04688; EC 2.7.11.1]
* RPS6KB2 (138426509): ribosomal protein S6 kinase beta [K04688; EC 2.7.11.1]
* ERBB2 (138415159): receptor tyrosine-protein kinase erbB-2 [K05083; EC 2.7.10.1]
* IGF1R (138423343): insulin-like growth factor 1 receptor [K05087; EC 2.7.10.1]
* KIT (138442145): proto-oncogene tyrosine-protein kinase Kit [K05091; EC 2.7.10.1]
* FLT4 (138440069): FMS-like tyrosine kinase 4 [K05097; EC 2.7.10.1]
* IGF1 (138437601): insulin-like growth factor 1 [K05459]
* TNFSF11 (138446450): tumor necrosis factor ligand superfamily member 11 [K05473]
* DLL3 (138418130): delta [K06051]
* DLL4 (138444382): delta [K06051]
* DLL1 (138445420): delta [K06051]
* JAG1 (138417281): jagged-1 [K06052]
* HES1 (138434692): hairy and enhancer of split 1 [K06054]
* SHC1 (138433234): SHC-transforming protein 1 [K06279]
* RB1 (138446487): retinoblastoma-associated protein [K06618]
* CDKN1A (138425505): cyclin-dependent kinase inhibitor 1A [K06625]
* MTOR (138416056): serine/threonine-protein kinase mTOR [K07203; EC 2.7.11.1]
* KRAS (138437725): GTPase KRas [K07827]
* NRAS (138446533): GTPase NRas [K07828]
* ESR1 (138445001): estrogen receptor alpha [K08550]
* PGR (138421077): progesterone receptor [K08556]
* BRCA2 (138446568): breast cancer 2 susceptibility protein [K08775]
* ARAF (138931044): A-Raf proto-oncogene serine/threonine-protein kinase [K08845; EC 2.7.11.1]
* HEYL (138418671): hairy and enhancer of split related with YRPW motif [K09091]
* HEY2 (138445236): hairy and enhancer of split related with YRPW motif [K09091]
* HEY1 (138446226): hairy and enhancer of split related with YRPW motif [K09091]
* NCOA1 (138436713): nuclear receptor coactivator 1 [K09101; EC 2.3.1.48]
* E2F2 (138434399): transcription factor E2F2 [K09389]
* NCOA3 (138417790): nuclear receptor coactivator 3 [K11256; EC 2.3.1.48]
* BAK1 (138425733): Bcl-2 homologous antagonist/killer [K14021]
* SHC2 (138440337): SHC-transforming protein 2 [K17447]
* SHC3 (138433278): SHC-transforming protein 3 [K17448]
* SHC4 (138443713): SHC-transforming protein 4 [K17449]
* E2F1 (138417659): transcription factor E2F1 [K17454]
* FGF1 (138441385): fibroblast growth factor 1 [K18496]
* NOTCH2 (138446925): Notch 2 [K20994]
* NOTCH4 (138425244): Notch 4 [K20996]
* FGF23 (138436030): fibroblast growth factor 23 [K22428]

Name of this pathway: Breast cancer - Ovis canadensis (bighorn sheep)
KEGG pathway ocan05224
Class: Human Diseases > Cancer: specific types
